Pathway: Galactose metabolism - Molothrus aeneus (bronzed cowbird)
KEGG pathway maen00052
Organism: Molothrus aeneus (bronzed cowbird) (Eukaryotes > Animals > Birds > Passeriformes)
Genes are placed on KEGG's reference pathway by orthology. The organism may not use every step.
Only part of this genome's gene assignments is listed here.
Class: Metabolism > Carbohydrate metabolism

Galactose degradation, Leloir pathway, galactose => alpha-D-glucose-1P (module M00632, partly present):
Step 1: D-Galactose <=> alpha-D-Galactose (R10619, EC 5.1.3.3). Catalysed by aldose 1-epimerase: GALM (136554440).
Step 2: alpha-D-Galactose => alpha-D-Galactose 1-phosphate. Reaction R01092.
Step 3: alpha-D-Galactose 1-phosphate + UDP-glucose <=> UDP-alpha-D-galactose + D-Glucose 1-phosphate. Reaction R00955.
Step 4: UDP-alpha-D-galactose <=> UDP-glucose. UDP-glucose <=> UDP-alpha-D-galactose (R00291, EC 5.1.3.2). Catalysed by UDP-glucose 4-epimerase: GALE (136565892).

Further reactions:
  D-Tagatose 6-phosphate <=> D-Tagatose 1,6-bisphosphate. D-Tagatose 6-phosphate + ATP <=> D-Tagatose 1,6-bisphosphate + ADP (R03236, EC 2.7.1.11). Catalysed by 6-phosphofructokinase 1: PFKP (136557481), PFKL (136560580), PFKM (136567832).
  D-Tagatose 6-phosphate <=> D-Tagatose 1,6-bisphosphate. CTP + D-Tagatose 6-phosphate <=> CDP + D-Tagatose 1,6-bisphosphate (R03237, EC 2.7.1.11). Catalysed by 6-phosphofructokinase 1: PFKP, PFKL, PFKM.
  D-Tagatose 6-phosphate <=> D-Tagatose 1,6-bisphosphate. UTP + D-Tagatose 6-phosphate <=> UDP + D-Tagatose 1,6-bisphosphate (R03238, EC 2.7.1.11). Catalysed by 6-phosphofructokinase 1: PFKP, PFKL, PFKM.
  D-Tagatose 6-phosphate <=> D-Tagatose 1,6-bisphosphate. ITP + D-Tagatose 6-phosphate <=> IDP + D-Tagatose 1,6-bisphosphate (R03239, EC 2.7.1.11). Catalysed by 6-phosphofructokinase 1: PFKP, PFKL, PFKM.
  UDP-alpha-D-galactose => Lactose. UDP-alpha-D-galactose + D-Glucose <=> UDP + Lactose (R00503, EC 2.4.1.22). Catalysed by beta-1,4-galactosyltransferase 1: B4GALT1 (136568984); beta-1,4-galactosyltransferase 2: B4GALT2 (136560385).
  Lactose => alpha-D-Glucose + D-Galactose. Lactose + H2O <=> alpha-D-Glucose + D-Galactose (R01678, EC 3.2.1.108, 3.2.1.23). Catalysed by lactase-phlorizin hydrolase: LCT (136559116); beta-galactosidase: GLB1 (136560330).
  alpha-D-Glucose <=> alpha-D-Glucose 6-phosphate. ATP + alpha-D-Glucose <=> ADP + alpha-D-Glucose 6-phosphate (R01786, EC 2.7.1.2). Catalysed by glucokinase: GCK (136567767).
  alpha-D-Glucose 6-phosphate <=> alpha-D-Glucose. alpha-D-Glucose 6-phosphate + H2O <=> alpha-D-Glucose + Orthophosphate (R01788, EC 3.1.3.9). Catalysed by glucose-6-phosphatase: G6PC2 (136558978), G6PC1 (136567393), G6PC3 (136567506).
  alpha-D-Galactosyl-(1->3)-1D-myo-inositol <=> D-Galactose + myo-Inositol. alpha-D-Galactosyl-(1->3)-1D-myo-inositol + H2O <=> myo-Inositol + D-Galactose (R01194, EC 3.2.1.22). Catalysed by alpha-galactosidase: GLA (136562539).
  Raffinose => Sucrose. Raffinose + H2O <=> D-Galactose + Sucrose (R01103, EC 3.2.1.22). Catalysed by alpha-galactosidase: GLA.
  Sucrose => D-Glucose + D-Fructose. Sucrose + H2O <=> D-Fructose + D-Glucose (R00801, EC 3.2.1.20). Catalysed by lysosomal alpha-glucosidase: 136563253, GAA (136566609); neutral alpha-glucosidase C: GANC (136558140).
  Melibiose => D-Galactose + D-Glucose. Melibiose + H2O <=> D-Galactose + D-Glucose (R01101, EC 3.2.1.22). Catalysed by alpha-galactosidase: GLA.
  Stachyose => D-Galactose + Raffinose. Stachyose + H2O <=> Raffinose + D-Galactose (R03634, EC 3.2.1.22). Catalysed by alpha-galactosidase: GLA.
  D-Gal alpha 1->6D-Gal alpha 1->6D-Glucose => Melibiose + D-Galactose. D-Gal alpha 1->6D-Gal alpha 1->6D-Glucose + H2O <=> D-Galactose + Melibiose (R05549, EC 3.2.1.22). Catalysed by alpha-galactosidase: GLA.
  D-Glucose 1-phosphate <=> alpha-D-Glucose 6-phosphate (R00959, EC 5.4.2.2). Catalysed by phosphoglucomutase: PGM1 (136559872).
  3-beta-D-Galactosyl-sn-glycerol <=> Glycerol + D-Galactose. 3-beta-D-Galactosyl-sn-glycerol + H2O <=> D-Galactose + Glycerol (R01104, EC 3.2.1.22). Catalysed by alpha-galactosidase: GLA.
  Epimelibiose <=> D-Mannose + D-Galactose. Epimelibiose + H2O <=> D-Mannose + D-Galactose (R01329, EC 3.2.1.22). Catalysed by alpha-galactosidase: GLA.
  Melibiitol <=> D-Sorbitol + D-Galactose. Melibiitol + H2O <=> D-Sorbitol + D-Galactose (R02926, EC 3.2.1.22). Catalysed by alpha-galactosidase: GLA.
